A KEGG organism pathway
Organism: Bordetella avium (Prokaryotes > Bacteria > Betaproteobacteria > Bordetella)
Projected from a reference pathway through KEGG orthologs, so not all of it need apply to this organism.

Genes:
- mutS (BAV2590): DNA mismatch repair protein [K03555]
- mutL (BAV0725): DNA mismatch repair protein [K03572]
- uvrD (BAV1417): DNA helicase II [K03657; EC 5.6.2.4]
- BAV2545: DNA helicase [K03657; EC 5.6.2.4]
- BAV0367: conserved hypothetical phage protein [K03657; EC 5.6.2.4]
- xseA (BAV2097): exodeoxyribonuclease VII large subunit [K03601; EC 3.1.11.6]
- xseB (BAV2179): exodeoxyribonuclease VII small subunit [K03602; EC 3.1.11.6]
- recJ (BAV1520): single-stranded-DNA-specific exonuclease [K07462; EC 3.1.-.-]
- ssb (BAV0080): single-strand binding protein [K03111]
- dnaE (BAV2239): DNA polymerase III alpha subunit [K02337; EC 2.7.7.7]
- dnaN (BAV3411): DNA polymerase III, beta chain [K02338; EC 2.7.7.7]
- dnaX (BAV0914): DNA polymerase III subunit Tau [K02343; EC 2.7.7.7]
- holA (BAV2494): DNA polymerase III, delta subunit [K02340; EC 2.7.7.7]
- holB (BAV1765): DNA polymerase III, delta' subunit [K02341; EC 2.7.7.7]
- dnaQ (BAV2931): DNA polymerase III, epsilon chain [K02342; EC 2.7.7.7]
- BAV2508: putative exonuclease [K02342; EC 2.7.7.7]
- holC (BAV1136): DNA polymerase III, chi subunit [K02339; EC 2.7.7.7]
- ligA (BAV1072): DNA ligase [K01972; EC 6.5.1.2]

Name of this pathway: Mismatch repair - Bordetella avium
KEGG pathway bav03430
Class: Genetic Information Processing > Replication and repair

DNA mismatch repair (MMR) is a highly conserved biological pathway that plays a key role in maintaining genomic stability. MMR corrects DNA mismatches generated during DNA replication, thereby preventing mutations from becoming permanent in dividing cells. MMR also suppresses homologous recombination and was recently shown to play a role in DNA damage signaling. Defects in MMR are associated with genome-wide instability, predisposition to certain types of cancer including HNPCC, resistance to certain chemotherapeutic agents, and abnormalities in meiosis and sterility in mammalian systems. The Escherichia coli MMR pathway has been extensively studied and is well characterized. In E. coli, the mismatch-activated MutS-MutL-ATP complex licenses MutH to incise the nearest unmethylated GATC sequence. UvrD and an exonuclease generate a gap. This gap is filled by pol III and DNA ligase. The GATC sites are then methylated by Dam. Several human MMR proteins have been identified based on their homology to E. coli MMR proteins. These include human homologs of MutS and MutL. Although E. coli MutS and MutL proteins are homodimers, human MutS and MutL homologs are heterodimers. The role of hemimethylated dGATC sites as a signal for strand discrimination is not conserved from E. coli to human. Human MMR is presumed to be nick-directed in vivo, and is thought to discriminate daughter and template strands using a strand-specific nick.
